Urea cycle in Cutibacterium acnes PA 15 2 L1
Subsystem of AGORA2 Cutibacterium acnes PA 15 2 L1, a genome-scale metabolic model of Cutibacterium acnes PA 15 2 L1, version 2.01. It holds 6 reactions and 3 genes.

- Acetyl-CoA + L-glutamate => N-acetyl-L-glutamate(2-) + Coenzyme A + proton in the cytosol. N-acetylglutamate synthase (EC 2.3.1.1), encoded by Cutibacterium_acnes_PA_15_2_L1__.RAST.CDS.1436.
- 2-acetamido-5-oxopentanoate + Nicotinamide adenine dinucleotide phosphate + hydrogenphosphate <=> N-acetyl-L-gamma-glutamyl phosphate(3-) + proton + Nicotinamide adenine dinucleotide phosphate - reduced in the cytosol. N-acetyl-g-glutamyl-phosphate reductase (EC 1.2.1.38), encoded by Cutibacterium_acnes_PA_15_2_L1__.RAST.CDS.1437.
- L-Glutamate 5-semialdehyde => 1-Pyrroline-5-carboxylate + Water + proton in the cytosol. L-Glutamate 5-Semialdehyde Dehydratase (Spontaneous), no gene assigned.
- Carbamoyl phosphate + Ornithine <=> L-citrulline + proton + hydrogenphosphate in the cytosol. ornithine carbamoyltransferase (EC 2.1.3.3), encoded by Cutibacterium_acnes_PA_15_2_L1__.RAST.CDS.646.
- proton + Ornithine => Carbon dioxide + Putrescine in the cytosol. Ornithine Decarboxylase (EC 4.1.1.17), no gene assigned.
- S-Adenosylmethioninamine + Putrescine => 5-Methylthioadenosine + proton + Spermidine in the cytosol. Spermidine Synthase (EC 2.5.1.16), no gene assigned.